fructose 2,6-bisphosphate biosynthesis

Organism: Oryza meridionalis
Source: OmeridionalisCyc enzyme list, placed on PMN pathways by enzyme name (computationally predicted pathway/genome database)

Identifier: PWY66-423
Pathway class: Metabolic Regulator Biosynthesis
Evidence in the reference record: computational

Summary (from the reference record of this pathway):
General Background Fructose-2,6-bisphosphate is a potent allosteric regulator with dual simultaneous functions. It is an activator of phosphofructokinase and an inhibitor of fructose-1,6-bisphosphatase, the key rate-limiting enzymes of glycolysis and gluconeogenesis, respectively [PMID 1657152, 8393580, 7574501]. In plants β-D-fructose 2,6-bisphosphate is a key regulator of primary carbohydrate metabolism in photosynthetic tissues [PMID 10899575]. An increased concentration of intracellular β-D-fructose 2,6-bisphosphate increases glycolytic flux, while at low concentrations of the metabolite, there is a net increase in gluconeogenic flux [PMID 12379646]. The metabolic role of β-D-fructose 2,6-bisphosphate has great potential for therapeutic intervention in type II diabetes [PMID 11165514]. About this Pathway Mammals and plants have bifunctional 6-phosphofructo-2-kinase/fructose-2,6-bisphosphatases (PFK/FBPases) that catalyze both the synthesis and degradation of β-D-fructose 2,6-bisphosphate due to two independent catalytic domains in a single polypeptide chain. The kinase domain is localized within the amino-terminal part of the enzyme, and the bisphosphatase domain is in the carboxy-terminal region [PMID 16839880].TIGAR, a novel p53-inducible protein, only catalyzes the dephosphorylation of β-D-fructose 2,6-bisphosphate. In fungi two different enzymes catalyze the two functions. It has been suggested that the primary role of the enzyme is protection against oxidative stress [PMID 16839880]. It increases flux through gluconeogenesis, which increases the isomerization of β-D-fructofuranose 6-phosphate to D-glucopyranose 6-phosphate. The latter metabolite is diverted into the pentose phosphate pathway resulting in the generation of NADPH required for glutathione-peroxide redox reactions and glutathione-glutaredoxin redox reactions and production of glutathione, an important anti-oxidant.

Reactions in order:
1. H2O + β-D-fructose 2,6-bisphosphate => phosphate + β-D-fructofuranose 6-phosphate (EC 3.1.3.46; 3.1.3.46-RXN)
   enzyme: fructose-2,6-bisphosphatase, encoded by OMERI06G00500
   follows step 2
2. β-D-fructofuranose 6-phosphate + ATP => H+ + β-D-fructose 2,6-bisphosphate + ADP (EC 2.7.1.105; 6-PHOSPHOFRUCTO-2-KINASE-RXN)
   enzyme: fructose-6P, 2 kinase, encoded by OMERI06G00500, OMERI02G33730, OMERI05G04420

Genes (3): OMERI06G00500, OMERI02G33730, OMERI05G04420
